N(7)-methylguanine-tRNA biosynthesis in Aquirhabdus parva

Class: tRNA modification. Proteins placed by automatic annotation (unreviewed entries).

Member: tRNA (guanine(46)-N(7))-methyltransferase (EC 2.1.1.33). Genes: trmB (HYN46_09030, A0A345P6R0)
  guanosine(46) in tRNA + S-adenosyl-L-methionine = N(7)-methylguanosine(46) in tRNA + S-adenosyl-L-homocysteine [RHEA:42708]
